Organism: Eragrostis curvula
Source: MapMan bin assignment (PLAZA 5.0)

Genes assigned to this bin (3):
- EJB05_26558
- EJB05_26680
- EJB05_30194

MapMan bin: Lipid metabolism > galactolipid and sulfolipid biosynthesis > phosphatidate phosphatase
Identifier: 5.3.1
Parent bin: Lipid metabolism > galactolipid and sulfolipid biosynthesis
